Glycine biosynthesis in Methylobacterium nonmethylotrophicum

Class: Amino-acid biosynthesis. Proteins placed by automatic annotation (unreviewed entries).

Sub-pathway: glycine from L-serine
Step 1 of 1: glycine hydroxymethyltransferase (EC 2.1.2.1). Genes: glyA (EU555_09320, A0A4Z0NTM1)
  (6R)-5,10-methylene-5,6,7,8-tetrahydrofolate + glycine + H2O = (6S)-5,6,7,8-tetrahydrofolate + L-serine [RHEA:15481]
